# Biosynthesis of various antibiotics - Nodularia spumigena
KEGG pathway nsp00998
Organism: Nodularia spumigena (Prokaryotes > Bacteria > Cyanobacteriota > Nodularia)
Projected from a reference pathway through KEGG orthologs, so not all of it need apply to this organism.
Class: Metabolism > Biosynthesis of other secondary metabolites

[Reactions]
* Anthraniloyl-CoA => 2-Methylquinolin-4-ol. Anthraniloyl-CoA + 2 Malonyl-CoA <=> 2-Methylquinolin-4-ol + 3 CO2 + 3 CoA (R12049, EC 2.3.1.-). Catalysed by acyl carrier protein: acpP (BMF81_04148).
* Prephenate => 3-[(4R)-4-Hydroxycyclohexa-1,5-dien-1-yl]-2-oxopropanoate. Prephenate <=> 3-[(4R)-4-Hydroxycyclohexa-1,5-dien-1-yl]-2-oxopropanoate + CO2 (R10934, EC 4.1.1.100). Catalysed by prephenate decarboxylase: bacA_2 (BMF81_03788).
* 3-[(4R)-4-Hydroxycyclohexa-1,5-dien-1-yl]-2-oxopropanoate <=> 3-[(1E,4R)-4-Hydroxycyclohex-2-en-1-ylidene]-2-oxopropanoate (R11065, EC 5.3.3.19). Catalysed by 3-[(4R)-4-hydroxycyclohexa-1,5-dien-1-yl]-2-oxopropanoate isomerase: bacB (BMF81_03787).

[Compounds on the reference map, across all species]
ATP; Pyruvate; Acetyl-CoA; L-Glutamate; 2-Oxoglutarate; Oxaloacetate; L-Aspartate; FMN; L-Arginine; L-Serine; Phosphoenolpyruvate; L-Ornithine; L-Tyrosine; Malonyl-CoA; D-Fructose 6-phosphate; Nitrite; D-Glucose 6-phosphate; Anthranilate; Isopentenyl diphosphate; 3-Phospho-D-glycerate; Chorismate; Prephenate; D-Erythrose 4-phosphate; Geranylgeranyl diphosphate; L-Aspartate 4-semialdehyde; trans,trans-Farnesyl diphosphate; O-Acetyl-L-serine; O-Phospho-L-serine; 3-(4-Hydroxyphenyl)pyruvate; Puromycin; Pentalenene; Anthraniloyl-CoA; 3-Phosphonopyruvate; Phosphonoacetaldehyde; L-2,3-Diaminopropanoate; N(omega)-Hydroxyarginine; 2-Hydroxyethylphosphonate; (S)-2-Hydroxypropylphosphonate; Fosfomycin; 3'-Keto-3'-deoxy-ATP; 3'-Keto-3'-deoxy-AMP; 3'-Amino-3'-deoxy-AMP; N6,N6,O-Tridemethylpuromycin-5'-phosphate; N-Acetyl-N6,N6,O-tridemethylpuromycin-5'-phosphate; N-Acetyl-N6,O-didemethylpuromycin-5'-phosphate; N-Acetyl-O-demethylpuromycin-5'-phosphate; N-Acetyl-O-demethylpuromycin; N-Acetylpuromycin; Hydroxyurea; Cycloserine; Fumagillin; Aurachin D; 3-Amino-4-hydroxybenzoate; Kanosamine; Kanosamine 6-phosphate; Terpentetriene; Terpentedienyl diphosphate; Pentalen-13-al; Pentalenolactone F; Pentalenolactone D; 1-Deoxy-11-oxopentalenate; Neopentalenolactone D; 1-Deoxy-11beta-hydroxypentalenate; 1-Deoxypentalenate; Pentalenate; Pentalenolactone; O-Ureido-L-serine; O-Ureido-D-serine; 3-Dehydro-D-glucose 6-phosphate; L-Dihydroanticapsin; L-Anticapsin; Bacilysin; 3-[(4R)-4-Hydroxycyclohexa-1,5-dien-1-yl]-2-oxopropanoate; N3-Fumaroyl-L-2,3-diaminopropanoate; Dapdiamide A; Dapdiamide B; Dapdiamide C; 3-{[(2E)-4-Amino-4-oxobut-2-enoyl]amino}-L-alanine; 3-[(1E,4R)-4-Hydroxycyclohex-2-en-1-ylidene]-2-oxopropanoate; (3E)-3-[(1R,5R,6S)-5-Hydroxy-7-oxabicyclo[4.1.0]heptan-2-ylidene]-2-oxopropanoate; 3-[(1R,2S,5R,6S)-5-Hydroxy-7-oxabicyclo[4.1.0]heptan-2-yl]-2-oxopropanoate; Terpentecin; Aurachin B; 4-Hydroxy-2-methyl-3-oxo-4-[(2E,6E)-farnesyl]-3,4-dihydroquinoline 1-oxide; Aurachin C; N-[(2S)-2-Amino-2-carboxyethyl]-L-glutamate; 8-Amino-8-demethylriboflavin; Roseoflavin; 8-Demethyl-8-(methylamino)riboflavin; 8-Demethyl-8-formylriboflavin 5'-phosphate; 8-Carboxy-8-demethylriboflavin 5'-phosphate; 8-Amino-8-demethylriboflavin 5'-phosphate; 2-Methylquinolin-4-ol; Aurachin B epoxide; Aurachin A; Cytidine 5'-{[hydroxy(2-hydroxyethyl)phosphonoyl]phosphate}; Cytidine 5'-({hydroxy[(S)-2-hydroxypropyl]phosphonoyl}phosphate); (2S)-2-Nitrobutanedioate; Cremeomycin; 3-Amino-2-hydroxy-4-methoxybenzoate; 3-Amino-2,4-dihydroxybenzoate; (+)-exo-beta-Bergamotene; Fumagillol; 5-Dehydrofumagillol; 5-Dehydro-6-demethoxyfumagillol; 5-Dehydro-6-demethoxy-6-hydroxyfumagillol; Prefumagillin; Dodecapentaenoyl-[acyl-carrier protein]

[Drugs]
* Puromycin (USAN)

[Related pathways]
* Glycolysis / Gluconeogenesis; Citrate cycle (TCA cycle); Pentose phosphate pathway; Arginine biosynthesis; Alanine, aspartate and glutamate metabolism; Glycine, serine and threonine metabolism; Phenylalanine, tyrosine and tryptophan biosynthesis; Phosphonate and phosphinate metabolism; Terpenoid backbone biosynthesis
